Organism: Salimicrobium jeotgali MJ3, genome GCF_001685435.2 (Bacilli); 8 of 9 orthologous groups of one pathway present.

- FolE2, GTP cyclohydrolase II (COG1469; EC 3.5.4.16): AAV35_RS06695 (WP_008587709.1, 310 aa)
  GTP + H2O = 7,8-dihydroneopterin 3'-triphosphate + formate + H(+)
- NIF3, GTP cyclohydrolase II (COG0327; EC 3.5.4.16): AAV35_RS05560 (WP_008588817.1, 367 aa)
  GTP + H2O = 7,8-dihydroneopterin 3'-triphosphate + formate + H(+)
- PhoA, Alkaline phosphatase (COG1785; EC 3.1.3.1): AAV35_RS00745 (WP_008592102.1, 462 aa)
  a phosphate monoester + H2O = an alcohol + phosphate
- FolB, Dihydroneopterin aldolase (COG1539; EC 4.1.2.25): AAV35_RS13445 (WP_008591412.1, 120 aa)
  7,8-dihydroneopterin = 6-hydroxymethyl-7,8-dihydropterin + glycolaldehyde
- FolK, 7,8-dihydro-6-hydroxymethylpterin-pyrophosphokinase (COG0801; EC 2.7.6.3): AAV35_RS13440 (WP_008591415.1, 166 aa)
  6-hydroxymethyl-7,8-dihydropterin + ATP = (7,8-dihydropterin-6-yl)methyl diphosphate + AMP + H(+)
- FolP, Dihydropteroate synthase (COG0294; EC 2.5.1.15): AAV35_RS13450 (WP_052034758.1, 276 aa)
  (7,8-dihydropterin-6-yl)methyl diphosphate + 4-aminobenzoate = 7,8-dihydropteroate + diphosphate
- FolC, Folylpolyglutamate synthase/Dihydrofolate synthase (COG0285; EC 6.3.2.12;EC 6.3.2.17): AAV35_RS05090 (WP_008588655.1, 419 aa)
  7,8-dihydropteroate + L-glutamate + ATP = 7,8-dihydrofolate + ADP + phosphate + H(+); (6S)-5,6,7,8-tetrahydrofolyl-(gamma-L-Glu)(n) + L-glutamate + ATP = (6S)-5,6,7,8-tetrahydrofolyl-(gamma-L-Glu)(n+1) + ADP + phosphate + H(+)
- FolA, Dihydrofolate reductase (COG0262; EC 1.5.1.3): AAV35_RS06395 (WP_008587588.1, 162 aa)
  (6S)-5,6,7,8-tetrahydrofolate + NADP(+) = 7,8-dihydrofolate + NADPH + H(+)
Not found in this genome: FolE (COG0302)

Pathway or system: Folate biosynthesis.
